Organism: Rattus norvegicus (translated from human by orthology)
Evidence: text mining, prediction, high-throughput screens or automatic expansion of pathway diagrams; not curated as such by hand

Text-mined or predicted regulation:
Phosphorylation at Ser415 by A6IH00 [REACH, RLIMS-P, Sparser; PMID 29755980]

Target: Cyld
Identifier: Q66H62
Protein name: Ubiquitin carboxyl-terminal hydrolase CYLD